MapMan bin: RNA biosynthesis > organelle machinery > transcriptional regulation > basal transcription factor (Sigma)
Species: Zea mays
Database: MapMan bin assignment (MapMan store resource 537)
Identifier: 15.6.2.1
Parent bin: RNA biosynthesis > organelle machinery > transcriptional regulation

Genes assigned to this bin (8):
- LOC541716 (sigma factor SIG2A)
- LOC541691 (RNA polymerase sigma factor sigA)
- LOC542484 (sigma-like factor 6)
- Zm00001d046753
- LOC103630810 (RNA polymerase sigma factor sigE, chloroplastic/mitochondrial)
- LOC541717 (sigma-like factor2B)
- LOC541692 (sigma factor of plastid RNA polymerase)
- LOC542081 (sigma factor protein)
